Chorismate biosynthesis in Metarhizium acridum CQMa 102

Class: Metabolic intermediate biosynthesis. Proteins placed by automatic annotation (unreviewed entries).

Sub-pathway: chorismate from D-erythrose 4-phosphate and phosphoenolpyruvate
Step 1 of 7: 3-deoxy-7-phosphoheptulonate synthase (EC 2.5.1.54). Genes: MAC_07643 (E9ECP5), MAC_08462 (E9EF14)
  D-erythrose 4-phosphate + phosphoenolpyruvate + H2O = 7-phospho-2-dehydro-3-deoxy-D-arabino-heptonate + phosphate [RHEA:14717]
Step 6 of 7: 3-phosphoshikimate 1-carboxyvinyltransferase (EC 2.5.1.19); 3-dehydroquinate synthase (EC 4.2.3.4); 3-dehydroquinate dehydratase (EC 4.2.1.10); shikimate dehydrogenase (NADP(+)) (EC 1.1.1.25); shikimate kinase (EC 2.7.1.71). Genes: MAC_09121 (E9EGX3)
  3-phosphoshikimate + phosphoenolpyruvate = 5-O-(1-carboxyvinyl)-3-phosphoshikimate + phosphate [RHEA:21256]
  7-phospho-2-dehydro-3-deoxy-D-arabino-heptonate = 3-dehydroquinate + phosphate [RHEA:21968]
  3-dehydroquinate = 3-dehydroshikimate + H2O [RHEA:21096]
  shikimate + NADP(+) = 3-dehydroshikimate + NADPH + H(+) [RHEA:17737]
  shikimate + ATP = 3-phosphoshikimate + ADP + H(+) [RHEA:13121]

Not placed at a step:
Other members. Genes: MAC_05788 (E9E7E0), MAC_06131 (E9E8D3)
